A KEGG organism pathway
Organism: Streptococcus acidominimus (Prokaryotes > Bacteria > Bacilli > Streptococcus)
Derived from the reference map by orthology, which does not show that the pathway is active here.

Reactions:
L-Aspartate => 4-Phospho-L-aspartate. ATP + L-Aspartate <=> ADP + 4-Phospho-L-aspartate (R00480, EC 2.7.2.4). Catalysed by aspartate kinase: thrA (SAME_02086).
Pyruvate + L-Aspartate 4-semialdehyde => (2S,4S)-4-Hydroxy-2,3,4,5-tetrahydrodipicolinate. L-Aspartate 4-semialdehyde + Pyruvate <=> (2S,4S)-4-Hydroxy-2,3,4,5-tetrahydrodipicolinate + H2O (R10147, EC 4.3.3.7). Catalysed by 4-hydroxy-tetrahydrodipicolinate synthase: dapA (SAME_01235).
(2S,4S)-4-Hydroxy-2,3,4,5-tetrahydrodipicolinate => 2,3,4,5-Tetrahydrodipicolinate. 2,3,4,5-Tetrahydrodipicolinate + NAD+ + H2O <=> (2S,4S)-4-Hydroxy-2,3,4,5-tetrahydrodipicolinate + NADH + H+ (R04198, EC 1.17.1.8). Catalysed by 4-hydroxy-tetrahydrodipicolinate reductase: dapB (SAME_00902).
(2S,4S)-4-Hydroxy-2,3,4,5-tetrahydrodipicolinate => 2,3,4,5-Tetrahydrodipicolinate. 2,3,4,5-Tetrahydrodipicolinate + NADP+ + H2O <=> (2S,4S)-4-Hydroxy-2,3,4,5-tetrahydrodipicolinate + NADPH + H+ (R04199, EC 1.17.1.8). Catalysed by 4-hydroxy-tetrahydrodipicolinate reductase: dapB.

Other genes on the map:
asd (SAME_01234): aspartate-semialdehyde dehydrogenase [K00133; EC 1.2.1.11]

The pathway described above: Monobactam biosynthesis - Streptococcus acidominimus
KEGG pathway saco00261
Class: Metabolism > Biosynthesis of other secondary metabolites

Monobactams are beta-lactam antibiotics containing a monocyclic beta-lactam nucleus, which is structurally different from penicillin and cephalosporin core structures with another fused ring. This diagram shows biosynthesis of nocardicin A, a naturally occurring monobactam, via the pentapeptide formed by condensation of L-4-hydroxyphenylglycine (L-pHPG), L-arginine and L-serine. Other naturally occurring monobactams are also shown but the biosynthetic pathway is not yet fully characterized. Sulfazecin and other 3-aminomonobactamic acid derivatives are derived from serine or threonine, and tabtoxinine-beta-lactam is a phytotoxin. Aztreonam, a synthetic monobactam originally isolated as SQ 26,180 from Chromobacterium violaceum, is the first clinically used monobactam.
